# Pentose phosphate pathway - Delftia lacustris
KEGG pathway dla00030
Organism: Delftia lacustris (Prokaryotes > Bacteria > Betaproteobacteria > Delftia)
Derived from the reference map by orthology, which does not show that the pathway is active here.
Class: Metabolism > Carbohydrate metabolism

Pentose phosphate pathway, non-oxidative phase, fructose-6P => ribose-5P (module M00007, complete in this genome)
1) D-Fructose 6-phosphate + D-Glyceraldehyde 3-phosphate <=> D-Erythrose 4-phosphate + D-Xylulose 5-phosphate (R01067, EC 2.2.1.1). Catalysed by transketolase: tkt (I6G47_19955), I6G47_21030, I6G47_21035.
2) D-Erythrose 4-phosphate + D-Fructose 6-phosphate <=> Sedoheptulose 7-phosphate + D-Glyceraldehyde 3-phosphate. Sedoheptulose 7-phosphate + D-Glyceraldehyde 3-phosphate <=> D-Erythrose 4-phosphate + D-Fructose 6-phosphate (R08575, EC 2.2.1.2). Catalysed by transaldolase: tal (I6G47_27235).
3) Sedoheptulose 7-phosphate + D-Glyceraldehyde 3-phosphate <=> D-Ribose 5-phosphate + D-Xylulose 5-phosphate (R01641, EC 2.2.1.1). Catalysed by transketolase: tkt, I6G47_21030, I6G47_21035.
4) D-Xylulose 5-phosphate <=> D-Ribulose 5-phosphate. D-Ribulose 5-phosphate <=> D-Xylulose 5-phosphate (R01529, EC 5.1.3.1). Catalysed by ribulose-phosphate 3-epimerase: rpe (I6G47_21060).
5) D-Ribulose 5-phosphate <=> D-Ribose 5-phosphate. D-Ribose 5-phosphate <=> D-Ribulose 5-phosphate (R01056, EC 5.3.1.6). Catalysed by ribose 5-phosphate isomerase A: rpiA (I6G47_04215); ribose 5-phosphate isomerase B: rpiB (I6G47_01535).

Pentose phosphate pathway (Pentose phosphate cycle) (module M00004, partly present)
1) beta-D-Glucose 6-phosphate => D-Glucono-1,5-lactone 6-phosphate. beta-D-Glucose 6-phosphate + NADP+ <=> D-Glucono-1,5-lactone 6-phosphate + NADPH + H+ (R02736, EC 1.1.1.363, 1.1.1.49). Catalysed by glucose-6-phosphate 1-dehydrogenase: zwf (I6G47_27755). Alternatively: beta-D-Glucose 6-phosphate + NAD+ <=> D-Glucono-1,5-lactone 6-phosphate + NADH + H+ (R10907, EC 1.1.1.363). Catalysed by glucose-6-phosphate 1-dehydrogenase: zwf.
2) D-Glucono-1,5-lactone 6-phosphate => 6-Phospho-D-gluconate. Reaction R02035. No gene is listed for this step.
3) 6-Phospho-D-gluconate => D-Ribulose 5-phosphate. Reaction R01528 or R10221. No gene is listed for this step.
4) D-Ribulose 5-phosphate <=> D-Xylulose 5-phosphate. Reaction R01529 (rpe), as in step 4 of module M00007.
5) From the product of step 3: D-Ribulose 5-phosphate <=> D-Ribose 5-phosphate. Reaction R01056 (rpiA, rpiB), as in step 5 of module M00007.
6) D-Ribose 5-phosphate + D-Xylulose 5-phosphate <=> Sedoheptulose 7-phosphate + D-Glyceraldehyde 3-phosphate. Reaction R01641 (tkt, I6G47_21030, I6G47_21035), as in step 3 of module M00007.
7) Sedoheptulose 7-phosphate + D-Glyceraldehyde 3-phosphate <=> D-Erythrose 4-phosphate + D-Fructose 6-phosphate. Reaction R08575 (tal), as in step 2 of module M00007.
8) D-Erythrose 4-phosphate + D-Xylulose 5-phosphate <=> D-Fructose 6-phosphate + D-Glyceraldehyde 3-phosphate. Reaction R01067 (tkt, I6G47_21030, I6G47_21035), as in step 1 of module M00007.
9) D-Fructose 6-phosphate <=> alpha-D-Glucose 6-phosphate. alpha-D-Glucose 6-phosphate <=> D-Fructose 6-phosphate (R13199, EC 5.3.1.9). Catalysed by glucose-6-phosphate isomerase: pgi (I6G47_27240), pgi (I6G47_27760).
10) alpha-D-Glucose 6-phosphate <=> beta-D-Glucose 6-phosphate (R02739, EC 5.3.1.9). Catalysed by glucose-6-phosphate isomerase: pgi.

Entner-Doudoroff pathway, glucose-6P => glyceraldehyde-3P + pyruvate (module M00008, partly present)
1) beta-D-Glucose 6-phosphate => D-Glucono-1,5-lactone 6-phosphate. Reaction R02736 (zwf), as in step 1 of module M00004.
2) D-Glucono-1,5-lactone 6-phosphate => 6-Phospho-D-gluconate. Reaction R02035. No gene is listed for this step.
3) 6-Phospho-D-gluconate => 2-Dehydro-3-deoxy-6-phospho-D-gluconate. 6-Phospho-D-gluconate <=> 2-Dehydro-3-deoxy-6-phospho-D-gluconate + H2O (R02036, EC 4.2.1.12). Catalysed by phosphogluconate dehydratase: I6G47_05350.
4) 2-Dehydro-3-deoxy-6-phospho-D-gluconate <=> D-Glyceraldehyde 3-phosphate + Pyruvate (R05605, EC 4.1.2.14). Catalysed by 2-dehydro-3-deoxyphosphogluconate aldolase / (4S)-4-hydroxy-2-oxoglutarate aldolase: I6G47_05345.

Formaldehyde assimilation, ribulose monophosphate pathway (module M00345, partly present)
1) D-Ribulose 5-phosphate + Formaldehyde <=> D-arabino-Hex-3-ulose 6-phosphate. Reaction R05338. No gene is listed for this step.
2) D-arabino-Hex-3-ulose 6-phosphate <=> D-Fructose 6-phosphate. Reaction R05339. No gene is listed for this step.
3) D-Fructose 6-phosphate => D-Fructose 1,6-bisphosphate. ATP + D-Fructose 6-phosphate <=> ADP + D-Fructose 1,6-bisphosphate (R00756, EC 2.7.1.11). Catalysed by ATP-dependent phosphofructokinase / diphosphate-dependent phosphofructokinase: I6G47_29745.
4) D-Fructose 1,6-bisphosphate <=> D-Glyceraldehyde 3-phosphate. D-Fructose 1,6-bisphosphate <=> Glycerone phosphate + D-Glyceraldehyde 3-phosphate (R01068, EC 4.1.2.13). Catalysed by fructose-bisphosphate aldolase, class II: I6G47_19970.

Further reactions
- D-Ribose 5-phosphate <=> 5-Phospho-alpha-D-ribose 1-diphosphate. ATP + D-Ribose 5-phosphate <=> AMP + 5-Phospho-alpha-D-ribose 1-diphosphate (R01049, EC 2.7.6.1). Catalysed by ribose-phosphate pyrophosphokinase: I6G47_28565.
- D-Fructose 6-phosphate <=> D-Fructose 1,6-bisphosphate. Diphosphate + D-Fructose 6-phosphate <=> Orthophosphate + D-Fructose 1,6-bisphosphate (R00764, EC 2.7.1.90). Catalysed by ATP-dependent phosphofructokinase / diphosphate-dependent phosphofructokinase: I6G47_29745.
- D-Fructose 1,6-bisphosphate => D-Fructose 6-phosphate. D-Fructose 1,6-bisphosphate + H2O <=> D-Fructose 6-phosphate + Orthophosphate (R00762, EC 3.1.3.11). Catalysed by fructose-1,6-bisphosphatase I: I6G47_07370.
- alpha-D-Glucose 6-phosphate <=> beta-D-Fructose 6-phosphate (R02740, EC 5.3.1.9). Catalysed by glucose-6-phosphate isomerase: pgi.
- D-Gluconic acid => 6-Phospho-D-gluconate. ATP + D-Gluconic acid <=> ADP + 6-Phospho-D-gluconate (R01737, EC 2.7.1.12). Catalysed by gluconokinase: I6G47_05370.
- D-Gluconic acid <=> 2-Keto-D-gluconic acid. D-Gluconic acid + NADP+ <=> 2-Keto-D-gluconic acid + NADPH + H+ (R01739, EC 1.1.1.215). Catalysed by glyoxylate/hydroxypyruvate/2-ketogluconate reductase: I6G47_00550.
- D-Glycerate => 2-Phospho-D-glycerate. D-Glycerate + ATP <=> 2-Phospho-D-glycerate + ADP (R08572, EC 2.7.1.165). Catalysed by glycerate 2-kinase: I6G47_13955.
- D-Glucono-1,5-lactone => D-Gluconic acid. D-Glucono-1,5-lactone + H2O <=> D-Gluconic acid (R01519, EC 3.1.1.17). Catalysed by gluconolactonase: I6G47_03005, I6G47_12805.
- D-Glucose => D-Glucono-1,5-lactone. D-Glucose + Ubiquinone <=> D-Glucono-1,5-lactone + Ubiquinol (R06620, EC 1.1.5.2). Catalysed by quinoprotein glucose dehydrogenase: I6G47_24030.

Modules complete in this genome
- PRPP biosynthesis, ribose-5P => PRPP (M00005)
- Pentose phosphate pathway, non-oxidative phase, fructose-6P => ribose-5P (M00007)
